RNA polymerase - Candidatus Methanomassiliicoccus intestinalis Issoire-Mx1
KEGG pathway mer03020
Organism: Candidatus Methanomassiliicoccus intestinalis Issoire-Mx1 (Prokaryotes > Archaea > Thermoplasmatota > Methanomassiliicoccus)
Projected from a reference pathway through KEGG orthologs, so not all of it need apply to this organism.
Class: Genetic Information Processing > Transcription

[Genes]
  MMINT_19620: DNA-directed RNA polymerase subunit B [K13798; EC 2.7.7.6]
  MMINT_19610: DNA-directed RNA polymerase subunit A' [K03041; EC 2.7.7.6]
  MMINT_19600: DNA-directed RNA polymerase subunit A'' [K03042; EC 2.7.7.6]
  MMINT_07540: DNA-directed RNA polymerase subunit D [K03047; EC 2.7.7.6]
  MMINT_07100: DNA-directed RNA polymerase subunit E' [K03049; EC 2.7.7.6]
  MMINT_13760: hypothetical protein [K03051; EC 2.7.7.6]
  rpoH (MMINT_19630): DNA-directed RNA polymerase subunit H [K03053; EC 2.7.7.6]
  rpoK (MMINT_01610): DNA-directed RNA polymerase subunit K [K03055; EC 2.7.7.6]
  MMINT_16630: DNA-directed RNA polymerase subunit N [K03058; EC 2.7.7.6]
  rpoP (MMINT_04735): DNA-directed RNA polymerase subunit P [K03059; EC 2.7.7.6]
